Organism: Acidipropionibacterium jensenii. Proteins placed by automatic annotation (unreviewed entries).

Sub-pathway: FAD from FMN
Step 1 of 1: FAD synthase (EC 2.7.7.2); riboflavin kinase (EC 2.7.1.26). Genes: ribF (NCTC13652_02635, A0A3S4UZS9)
  FMN + ATP + H(+) = FAD + diphosphate [RHEA:17237]
  riboflavin + ATP = FMN + ADP + H(+) [RHEA:14357]

Pathway: FAD biosynthesis (cofactor biosynthesis) in Acidipropionibacterium jensenii.
